L-histidine biosynthesis in Siansivirga zeaxanthinifaciens CC-SAMT-1

Class: Amino-acid biosynthesis. Proteins placed by automatic annotation (unreviewed entries).

Sub-pathway: L-histidine from 5-phospho-alpha-D-ribose 1-diphosphate
Step 1 of 9: ATP phosphoribosyltransferase (EC 2.4.2.17). Genes: hisG (AW14_12005, A0A0C5VZ16)
  1-(5-phospho-beta-D-ribosyl)-ATP + diphosphate = 5-phospho-alpha-D-ribose 1-diphosphate + ATP [RHEA:18473]
Step 3 of 9: phosphoribosyl-AMP cyclohydrolase (EC 3.5.4.19); phosphoribosyl-ATP diphosphatase (EC 3.6.1.31). Genes: hisI (AW14_11970, A0A0C5WGI6)
  1-(5-phospho-beta-D-ribosyl)-5'-AMP + H2O = 1-(5-phospho-beta-D-ribosyl)-5-[(5-phospho-beta-D-ribosylamino)methylideneamino]imidazole-4-carboxamide [RHEA:20049]
  1-(5-phospho-beta-D-ribosyl)-ATP + H2O = 1-(5-phospho-beta-D-ribosyl)-5'-AMP + diphosphate + H(+) [RHEA:22828]
Step 4 of 9: 1-(5-phosphoribosyl)-5-[(5-phosphoribosylamino)methylideneamino]imidazole-4-carboxamide isomerase (EC 5.3.1.16). Genes: hisA (AW14_11980, A0A0C5VZ14)
  1-(5-phospho-beta-D-ribosyl)-5-[(5-phospho-beta-D-ribosylamino)methylideneamino]imidazole-4-carboxamide = 5-[(5-phospho-1-deoxy-D-ribulos-1-ylimino)methylamino]-1-(5-phospho-beta-D-ribosyl)imidazole-4-carboxamide [RHEA:15469]
Step 5 of 9: imidazole glycerol-phosphate synthase (EC 4.3.2.10). Genes: hisF (AW14_11975, A0A0C5WN37)
  5-[(5-phospho-1-deoxy-D-ribulos-1-ylimino)methylamino]-1-(5-phospho-beta-D-ribosyl)imidazole-4-carboxamide + L-glutamine = D-erythro-1-(imidazol-4-yl)glycerol 3-phosphate + 5-amino-1-(5-phospho-beta-D-ribosyl)imidazole-4-carboxamide + L-glutamate + H(+) [RHEA:24793]
Step 5 of 9: imidazole glycerol-phosphate synthase (EC 4.3.2.10); glutaminase (EC 3.5.1.2). Genes: hisH (AW14_11985, A0A0C5WDD8)
  5-[(5-phospho-1-deoxy-D-ribulos-1-ylimino)methylamino]-1-(5-phospho-beta-D-ribosyl)imidazole-4-carboxamide + L-glutamine = D-erythro-1-(imidazol-4-yl)glycerol 3-phosphate + 5-amino-1-(5-phospho-beta-D-ribosyl)imidazole-4-carboxamide + L-glutamate + H(+) [RHEA:24793]
  L-glutamine + H2O = L-glutamate + NH4(+) [RHEA:15889]
Step 6 of 9: imidazoleglycerol-phosphate dehydratase (EC 4.2.1.19); histidinol-phosphatase (EC 3.1.3.15). Genes: hisB (AW14_11990, A0A0C5WAZ3)
  D-erythro-1-(imidazol-4-yl)glycerol 3-phosphate = 3-(imidazol-4-yl)-2-oxopropyl phosphate + H2O [RHEA:11040]
  L-histidinol phosphate + H2O = L-histidinol + phosphate [RHEA:14465]
Step 7 of 9: histidinol-phosphate transaminase (EC 2.6.1.9). Genes: hisC (AW14_11995, A0A0C5WGJ0)
  L-histidinol phosphate + 2-oxoglutarate = 3-(imidazol-4-yl)-2-oxopropyl phosphate + L-glutamate [RHEA:23744]
Step 8 of 9: histidinol-phosphatase (EC 3.1.3.15). Genes: AW14_11520 (A0A0C5WCZ5)
  L-histidinol phosphate + H2O = L-histidinol + phosphate [RHEA:14465]
Step 9 of 9: histidinol dehydrogenase (EC 1.1.1.23). Genes: hisD (AW14_12000, A0A0C5WN38)
  L-histidinol + 2 NAD(+) + H2O = L-histidine + 2 NADH + 3 H(+) [RHEA:20641]
